# Glyoxylate and dicarboxylate metabolism - Methylobacterium durans
KEGG pathway mets00630
Organism: Methylobacterium durans (Prokaryotes > Bacteria > Alphaproteobacteria > Methylobacterium)
Projected from a reference pathway through KEGG orthologs, so not all of it need apply to this organism.
Class: Metabolism > Carbohydrate metabolism

Propanoyl-CoA metabolism, propanoyl-CoA => succinyl-CoA (module M00741, complete in this genome)
(1) Propanoyl-CoA => (S)-Methylmalonyl-CoA. ATP + Propanoyl-CoA + HCO3- <=> ADP + Orthophosphate + (S)-Methylmalonyl-CoA (R01859, EC 6.4.1.3). Catalysed by propionyl-CoA carboxylase alpha subunit: DK389_19095; propionyl-CoA carboxylase beta subunit: DK389_01500.
(2) (S)-Methylmalonyl-CoA => (R)-Methylmalonyl-CoA. (R)-Methylmalonyl-CoA <=> (S)-Methylmalonyl-CoA (R02765, EC 5.1.99.1). Catalysed by methylmalonyl-CoA/ethylmalonyl-CoA epimerase: mce (DK389_14305).
(3) (R)-Methylmalonyl-CoA <=> Succinyl-CoA (R00833, EC 5.4.99.2). Catalysed by methylmalonyl-CoA mutase: DK389_18270, DK389_02630.

Ethylmalonyl pathway (module M00373, partly present)
(1) Acetyl-CoA => Acetoacetyl-CoA. 2 Acetyl-CoA <=> CoA + Acetoacetyl-CoA (R00238, EC 2.3.1.9). Catalysed by acetyl-CoA C-acetyltransferase: DK389_11435, DK389_27750.
(2) Acetoacetyl-CoA => (R)-3-Hydroxybutanoyl-CoA. (R)-3-Hydroxybutanoyl-CoA + NADP+ <=> Acetoacetyl-CoA + NADPH + H+ (R01977, EC 1.1.1.36). Catalysed by acetoacetyl-CoA reductase: DK389_11430.
(3) (R)-3-Hydroxybutanoyl-CoA => Crotonoyl-CoA. (R)-3-Hydroxybutanoyl-CoA <=> Crotonoyl-CoA + H2O (R03027, EC 4.2.1.55). Catalysed by 3-hydroxybutyryl-CoA dehydratase: DK389_29415.
(4) Crotonoyl-CoA => (2S)-Ethylmalonyl-CoA. (2S)-Ethylmalonyl-CoA + NADP+ <=> Crotonoyl-CoA + CO2 + NADPH + H+ (R09291, EC 1.3.1.85). Catalysed by crotonyl-CoA carboxylase/reductase: ccrA (DK389_18840).
(5) (2S)-Ethylmalonyl-CoA <=> (2R)-Ethylmalonyl-CoA (R09979, EC 5.1.99.1). Catalysed by methylmalonyl-CoA/ethylmalonyl-CoA epimerase: mce.
(6) (2R)-Ethylmalonyl-CoA <=> (2S)-Methylsuccinyl-CoA (R09292, EC 5.4.99.63). Catalysed by ethylmalonyl-CoA mutase: DK389_18850.
(7) (2S)-Methylsuccinyl-CoA => 2-Methylfumaryl-CoA. (2S)-Methylsuccinyl-CoA + Electron-transferring flavoprotein <=> 2-Methylfumaryl-CoA + Reduced electron-transferring flavoprotein (R09293, EC 1.3.8.12). Catalysed by (2S)-methylsuccinyl-CoA dehydrogenase: DK389_01585.
(8) 2-Methylfumaryl-CoA => L-erythro-3-Methylmalyl-CoA. L-erythro-3-Methylmalyl-CoA <=> 2-Methylfumaryl-CoA + H2O (R05076, EC 4.2.1.148). Catalysed by 2-methylfumaryl-CoA hydratase: DK389_24235.
(9) L-erythro-3-Methylmalyl-CoA => Propanoyl-CoA + Glyoxylate. Propanoyl-CoA + Glyoxylate <=> L-erythro-3-Methylmalyl-CoA (R00934, EC 4.1.3.24). Catalysed by malyl-CoA/(S)-citramalyl-CoA lyase: DK389_15360, DK389_27325.
(10) Glyoxylate <=> L-Malyl-CoA. L-Malyl-CoA <=> Acetyl-CoA + Glyoxylate (R00473, EC 4.1.3.24). Catalysed by malyl-CoA/(S)-citramalyl-CoA lyase: DK389_15360, DK389_27325.
(11) L-Malyl-CoA => (S)-Malate. Reaction R10612. No gene is listed for this step.
(12) From the product of step 9: Propanoyl-CoA => (S)-Methylmalonyl-CoA. Reaction R01859 (DK389_19095, DK389_01500), as in step 1 of module M00741.
(13) (S)-Methylmalonyl-CoA => (R)-Methylmalonyl-CoA. Reaction R02765 (mce), as in step 2 of module M00741.
(14) (R)-Methylmalonyl-CoA => Succinyl-CoA. Reaction R00833 (DK389_18270, DK389_02630), as in step 3 of module M00741.

Photorespiration (module M00532, partly present)
(1) D-Ribulose 1,5-bisphosphate => 2-Phosphoglycolate + 3-Phospho-D-glycerate. Reaction R03140. No gene is listed for this step.
(2) 2-Phosphoglycolate => Glycolate. 2-Phosphoglycolate + H2O <=> Glycolate + Orthophosphate (R01334, EC 3.1.3.18). Catalysed by phosphoglycolate phosphatase: DK389_04170, DK389_01510, DK389_17140.
(3) Glycolate + Oxygen <=> Glyoxylate + Hydrogen peroxide (R00475, EC 1.1.3.15). Catalysed by glycolate dehydrogenase FAD-linked subunit: DK389_11810; glycolate dehydrogenase FAD-binding subunit: DK389_17015; glycolate dehydrogenase iron-sulfur subunit: DK389_17020.
(4) Hydrogen peroxide => Oxygen. 2 Hydrogen peroxide <=> Oxygen + 2 H2O (R00009, EC 1.11.1.6). Catalysed by catalase: DK389_19655, DK389_02140, DK389_18735, DK389_30445.
(5) From the product of step 3: Glyoxylate + L-Glutamate => 2-Oxoglutarate + Glycine. Glycine + 2-Oxoglutarate <=> Glyoxylate + L-Glutamate (R00372, EC 2.6.1.44). Catalysed by alanine-glyoxylate transaminase / serine-glyoxylate transaminase / serine-pyruvate transaminase: DK389_15325, DK389_04815.
  Alternative to step 5: Glyoxylate => Glycine. L-Alanine + Glyoxylate <=> Pyruvate + Glycine (R00369, EC 2.6.1.44). Catalysed by alanine-glyoxylate transaminase / serine-glyoxylate transaminase / serine-pyruvate transaminase: DK389_15325, DK389_04815.
(6) Glycine => L-Serine. 5,10-Methylenetetrahydrofolate + Glycine + H2O <=> Tetrahydrofolate + L-Serine (R00945, EC 2.1.2.1). Catalysed by glycine hydroxymethyltransferase: glyA (DK389_04230).
(7) L-Serine + Glyoxylate <=> Hydroxypyruvate + Glycine (R00588, EC 2.6.1.45). Catalysed by alanine-glyoxylate transaminase / serine-glyoxylate transaminase / serine-pyruvate transaminase: DK389_15325, DK389_04815.
(8) Hydroxypyruvate => D-Glycerate. D-Glycerate + NAD+ <=> Hydroxypyruvate + NADH + H+ (R01388, EC 1.1.1.26). Catalysed by glyoxylate reductase: DK389_07355.
(9) D-Glycerate => 3-Phospho-D-glycerate. Reaction R01514. No gene is listed for this step.
(10) From the product of step 7: Glycine => Ammonia. Glycine + Tetrahydrofolate + NAD+ <=> 5,10-Methylenetetrahydrofolate + Ammonia + CO2 + NADH + H+ (R01221, EC 1.4.1.27). Catalysed by glycine cleavage system P protein (glycine dehydrogenase): gcvP (DK389_31080); dihydrolipoyl dehydrogenase: DK389_01125, DK389_12430, lpdA (DK389_26210); glycine cleavage system T protein (aminomethyltransferase): DK389_31090, DK389_27525; glycine cleavage system H protein: gcvH (DK389_31085).

Further reactions
  Acetyl-CoA + Oxaloacetate <=> Citrate. Citrate + CoA <=> Acetyl-CoA + H2O + Oxaloacetate (R00351, EC 2.3.3.1). Catalysed by citrate synthase: gltA (DK389_16725).
  Citrate <=> cis-Aconitate. Citrate <=> cis-Aconitate + H2O (R01325, EC 4.2.1.3). Catalysed by aconitate hydratase: acnA (DK389_30715).
  cis-Aconitate <=> Isocitrate. Isocitrate <=> cis-Aconitate + H2O (R01900, EC 4.2.1.3). Catalysed by aconitate hydratase: acnA.
  Oxalate => Formate. Oxalate <=> Formate + CO2 (R00522, EC 4.1.1.2). Catalysed by oxalate decarboxylase: DK389_19650, DK389_03150.
  Formate <=> CO2. Formate + NAD+ <=> H+ + CO2 + NADH (R00519, EC 1.17.1.9). Catalysed by formate dehydrogenase major subunit: DK389_24115, DK389_25885, DK389_17870, DK389_10355; formate dehydrogenase iron-sulfur subunit: DK389_24160, DK389_17875, DK389_25880; formate dehydrogenase subunit delta: DK389_25890; formate dehydrogenase subunit gamma: DK389_17880, DK389_25875.
  Oxalyl-CoA => Formyl-CoA. Oxalyl-CoA <=> Formyl-CoA + CO2 (R01908, EC 4.1.1.8). Catalysed by oxalyl-CoA decarboxylase: DK389_24755.
  (S)-Malate => L-Malyl-CoA. ATP + (S)-Malate + CoA <=> ADP + Orthophosphate + L-Malyl-CoA (R01256, EC 6.2.1.9). Catalysed by malate-CoA ligase subunit alpha: DK389_15350; malate-CoA ligase subunit beta: DK389_15345.
  Glycolate => Glyoxylate. Glycolate + Acceptor <=> Glyoxylate + Reduced acceptor (R00476, EC 1.1.99.14). Catalysed by glycolate dehydrogenase FAD-linked subunit: DK389_11810; glycolate dehydrogenase FAD-binding subunit: DK389_17015; glycolate dehydrogenase iron-sulfur subunit: DK389_17020.
  Glycolate <=> Glyoxylate. Glycolate + NAD+ <=> Glyoxylate + NADH + H+ (R00717, EC 1.1.1.26). Catalysed by glyoxylate reductase: DK389_07355.
  L-Glutamate => L-Glutamine. ATP + L-Glutamate + Ammonia <=> ADP + Orthophosphate + L-Glutamine (R00253, EC 6.3.1.2). Catalysed by glutamine synthetase: glnA (DK389_14155), DK389_18785.
  D-Glycerate <=> 2-Hydroxy-3-oxopropanoate. D-Glycerate + NAD+ <=> 2-Hydroxy-3-oxopropanoate + NADH + H+ (R01745, EC 1.1.1.60). Catalysed by 2-hydroxy-3-oxopropionate reductase: DK389_05050.
  D-Glycerate <=> 2-Hydroxy-3-oxopropanoate. D-Glycerate + NADP+ <=> 2-Hydroxy-3-oxopropanoate + NADPH + H+ (R01747, EC 1.1.1.60). Catalysed by 2-hydroxy-3-oxopropionate reductase: DK389_05050.
  D-Glycerate => 2-Phospho-D-glycerate. D-Glycerate + ATP <=> 2-Phospho-D-glycerate + ADP (R08572, EC 2.7.1.165). Catalysed by glycerate 2-kinase: DK389_31340.
  Acetate => Acetyl-CoA. ATP + Acetate + CoA <=> AMP + Diphosphate + Acetyl-CoA (R00235, EC 6.2.1.1). Catalysed by acetyl-CoA synthetase: acs (DK389_20015), DK389_27755, DK389_12145.
  4-Hydroxy-2-oxoglutarate <=> Pyruvate + Glyoxylate (R00470, EC 4.1.3.42). Catalysed by 2-dehydro-3-deoxyphosphogluconate aldolase / (4S)-4-hydroxy-2-oxoglutarate aldolase: DK389_17665.
  meso-Tartaric acid <=> 2-Hydroxy-3-oxosuccinate. meso-Tartaric acid + NAD+ <=> 2-Hydroxy-3-oxosuccinate + NADH + H+ (R02545, EC 1.1.1.93). Catalysed by tartrate dehydrogenase/decarboxylase / D-malate dehydrogenase: DK389_24415.
  (R,R)-Tartaric acid <=> 2-Hydroxy-3-oxosuccinate. (R,R)-Tartaric acid + NAD+ <=> 2-Hydroxy-3-oxosuccinate + NADH + H+ (R06180, EC 1.1.1.93). Catalysed by tartrate dehydrogenase/decarboxylase / D-malate dehydrogenase: DK389_24415.

Modules complete in this genome
  Propanoyl-CoA metabolism, propanoyl-CoA => succinyl-CoA (M00741)
  Glycine cleavage system (M00621)
